Organism: Dianthus caryophyllus
Source: PlantRegMap
Method: promoter scan with the factor's binding motif, no further support

Genes with the motif in their promoter (162):
Dca41128, Dca32720, Dca4830, Dca6779, Dca37286, Dca945, Dca14186, Dca27066, Dca25231, Dca13914, Dca32470, Dca35488, Dca13458, Dca30730, Dca46629, Dca7664, Dca25485, Dca578, Dca30973, Dca4379, Dca37824, Dca29761, Dca48956, Dca14381, Dca54058,
Dca29538, Dca51110, Dca30464, Dca2304, Dca7048, Dca12188, Dca22416, Dca13997, Dca22867, Dca46330, Dca23204, Dca30306, Dca49680, Dca48382, Dca58434, Dca15900, Dca39966, Dca2654, Dca50839, Dca58491, Dca45215, Dca11343, Dca27744, Dca11557, Dca50249,
Dca33087, Dca27624, Dca15631, Dca54767, Dca21018, Dca37445, Dca56154, Dca17349, Dca39302, Dca24881, Dca28454, Dca624, Dca48822, Dca7445, Dca1888, Dca16508, Dca57188, Dca58262, Dca18603, Dca5493, Dca21259, Dca29857, Dca39292, Dca17004, Dca61419,
Dca2257, Dca9524, Dca30773, Dca17014, Dca25062, Dca23297, Dca6463, Dca51882, Dca19623, Dca31917, Dca14276, Dca14889, Dca15264, Dca44990, Dca43099, Dca43956, Dca39384, Dca9915, Dca4669, Dca1939, Dca15087, Dca37225, Dca54246, Dca6905, Dca3186,
Dca56510, Dca35447, Dca8434, Dca9335, Dca62193, Dca30652, Dca48644, Dca8680, Dca48140, Dca3545, Dca56983, Dca26662, Dca32723, Dca18604, Dca11902, Dca47171, Dca12809, Dca9739, Dca6694, Dca22170, Dca60889, Dca61991, Dca39273, Dca36360, Dca20729,
Dca18969, Dca31294, Dca56530, Dca11127, Dca45624, Dca18073, Dca6906, Dca41650, Dca5395, Dca23241, Dca16899, Dca49085, Dca27881, Dca15812, Dca11238, Dca4795, Dca37806, Dca47818, Dca23162, Dca59676, Dca37565, Dca35211, Dca31631, Dca34562, Dca55903,
Dca30420, Dca13976, Dca22974, Dca50083, Dca58882, Dca34244, Dca24956, Dca49023, Dca9307, Dca41686, Dca60355, Dca25662

Regulon: Dca23028 targets
